One subsystem of phaeogem Pelvetia canaliculata, a genome-scale metabolic model of Pelvetia canaliculata: 5 reactions and 12 genes.

1. cycloeucalenol lyase (cyclopropane-decyclizing)
   31-norcycloartenol -> 4α,14α-dimethyl-5α-cholesta-8,24-dien-3β-ol  (cytosol)
   Genes: (P_canaliculata_contig10475_656_1) or (P_canaliculata_contig7459_21056_1)

2. sterol,NADPH:oxygen oxidoreductase (14-methyl cleaving)
   3 dioxygen + 3 a reduced [NADPH-hemoprotein reductase] + 4α,14α-dimethyl-5α-cholesta-8,24-dien-3β-ol -> 4 H2O + 3 an oxidized [NADPH-hemoprotein reductase] + H+ + 4α-methyl-5α-cholesta-8,14,24-trien-3β-ol + formate  (cytosol)
   Genes: (P_canaliculata_contig5488_18453_1 and P_canaliculata_contig19_9584_1) or (P_canaliculata_contig19_9584_1) or (P_canaliculata_contig5488_18453_1)

3. sterol,NADPH:oxygen oxidoreductase (14-methyl cleaving)
   4α-methyl-5α-cholesta-8,14,24-trien-3β-ol + NADPH + H+ -> 4α-methyl-zymosterol + NADP+  (cytosol)
   Genes: (P_canaliculata_contig891_22777_1) or (P_canaliculata_contig22581_11041_1) or (P_canaliculata_contig2268_11065_1)

4. RXN-11887
   5α-cholesta-7,24-dien-3β-ol + 2 a ferrocytochrome b5 + dioxygen + 2 H+ -> 7-dehydrodesmosterol + 2 a ferricytochrome b5 + 2 H2O  (cytosol)
   Genes: (P_canaliculata_contig70149_20502_1) or (P_canaliculata_contig2878_13124_1)

5. RXN66-27
   7-dehydrodesmosterol + NADPH + H+ -> desmosterol + NADP+  (cytosol)
   Genes: (P_canaliculata_contig37737_15316_1) or (P_canaliculata_contig1021_327_1) or (P_canaliculata_contig4512_16850_1) or (P_canaliculata_contig1021_327_1 and P_canaliculata_contig4512_16850_1)

Genes: P_canaliculata_contig10475_656_1, P_canaliculata_contig7459_21056_1, P_canaliculata_contig891_22777_1, P_canaliculata_contig22581_11041_1, P_canaliculata_contig2268_11065_1, P_canaliculata_contig5488_18453_1, P_canaliculata_contig19_9584_1, P_canaliculata_contig70149_20502_1, P_canaliculata_contig2878_13124_1, P_canaliculata_contig37737_15316_1, P_canaliculata_contig1021_327_1, P_canaliculata_contig4512_16850_1

Subsystem: cholesterol biosynthesis (algae, late side-chain reductase)